# Protein homeostasis > ubiquitin-proteasome system > 26S proteasome > 20S core particle > alpha-type components > component alpha type-4

Organism: Chara braunii
Source: MapMan bin assignment (PLAZA 5.0)

Genes assigned to this bin (1):
- CBR_g55165

Identifier: 19.2.5.1.1.4
Parent bin: Protein homeostasis > ubiquitin-proteasome system > 26S proteasome > 20S core particle > alpha-type components
